RNA biosynthesis > organelle machinery > RNA polymerase activities
Malus domestica, MapMan bin assignment (PLAZA 5.0)

Identifier: 15.6.1
Parent bin: RNA biosynthesis > organelle machinery
Child terms with annotated genes: RNA biosynthesis > organelle machinery > RNA polymerase activities > nuclear-encoded organellar RNA polymerase (NEP) (7); RNA biosynthesis > organelle machinery > RNA polymerase activities > plastid-encoded RNA polymerase (PEP) complex (34)

RNA biosynthesis > organelle machinery > RNA polymerase activities > nuclear-encoded organellar RNA polymerase (NEP) (7):
- MD15G1148700
- MD02G1004800
- MD13G1055100
- MD16G1054000
- MD15G1148800
- MD17G1067300
- MD09G1076800

RNA biosynthesis > organelle machinery > RNA polymerase activities > plastid-encoded RNA polymerase (PEP) complex (34):
MD01G1173700 MD01G1223100 MD02G1283300 MD03G1086000 MD04G1005000 MD04G1143600 MD04G1234900 MD05G1244800 MD05G1254900 MD05G1278700 MD05G1278800 MD06G1085100 MD06G1183200 MD07G1048800 MD07G1240700 MD08G1159400 MD09G1112200 MD10G1151900 MD10G1226200 MD10G1235000 MD10G1257800 MD12G1157800 MD12G1158400 MD13G1005800 MD13G1060100
MD13G1086700 MD14G1106300 MD14G1162400 MD14G1189200 MD16G1002100 MD16G1086800 MD16G1087000 MD17G1102300 MD17G1216800
